MapMan bin: RNA biosynthesis > transcriptional regulation > phosphatase-type transcription factor (DBP)
Species: Triticum turgidum
Database: MapMan bin assignment (PLAZA 5.0)
Identifier: 15.5.36
Parent bin: RNA biosynthesis > transcriptional regulation

Genes assigned to this bin (12):
TRITD1Av1G027420, TRITD1Av1G132270, TRITD1Bv1G033600, TRITD1Bv1G126900, TRITD5Av1G039860, TRITD5Bv1G037060, TRITD6Av1G212740, TRITD6Bv1G210000, TRITD7Av1G042710, TRITD7Av1G200530, TRITD7Bv1G016230, TRITD7Bv1G145590
